EMBL GEMs Selenihalanaerobacter shriftii ATCC BAA 73: Exchange and demand reactions
Organism: Selenihalanaerobacter shriftii ATCC BAA 73
129 reactions.

Boundary reactions, extracellular space, both ways: H2O; H+; L-Leucine; L-alanine-D-glutamate-meso-2,6-diaminoheptanedioate; 4-Hydroxybenzoate; Chloride; 6-Phospho-D-gluconate; 4-Aminobutanoate; Acetaldehyde; Acetate; Choline; Phosphate; Ammonium; Adenine; L-Malate; D-Alanyl-D-alanine; L-Asparagine; D-Alanine; L-Arginine; Allantoin; Cys-Gly; Maltose; Maltotriose; N-Acetyl-D-glucosamine(anhydrous)N-Acetylmuramic acid; Fe3+; L-Lysine; L-Phenylalanine; Arsenite; Arsenate; Potassium; L-Proline; Beta-Alanine; Methanol; Butyrate (n-C4:0); Benzoate; Calcium; Citrate; Magnesium; Mn2+; Co2+; Zinc; Succinate; Formate; Oxalate; CO2; Cu2+; O2; L-Glutamate; Cytidine; Decanoate (n-C10:0); Deoxycytidine; 2-Dehydro-3-deoxy-D-gluconate; D-Lactate; Dimethyl sulfide; Dimethyl sulfoxide; Deoxyribose; Anode (oxidized); Anode (reduced); Outer Membrane Cytochrome c type oxidized (high potential); Outer Membrane Cytochrome c reduced (high potential); D-Galacturonate; Ethanol; H2; Fe2+; Enterochelin; Fe-enterobactin; Galactitol; D-Glucuronate; Glycine betaine; Glycolate; Glycerol; 4-Amino-4-deoxy-L-arabinose modified core oligosaccharide lipid A (G. metallireducens, variant 2); Guanine; Hydrogen sulfide; Protoheme; L-Histidine; 4-Hydroxyphenylacetate; Hypoxanthine; L-Isoleucine; KDO(2)-lipid IV(A); KDO(2)-lipid (A); L-Lactate; Two linked disacharide pentapeptide murein units (uncrosslinked, middle of chain); Two disacharide linked murein units, pentapeptide crosslinked tetrapeptide (A2pm->D-ala) (middle of chain); Three disacharide linked murein units (pentapeptide crosslinked tetrapeptide (A2pm->D-ala) tetrapeptide corsslinked tetrapeptide (A2pm->D-ala)) (middle of chain); Two disacharide linked murein units, tetrapeptide corsslinked tetrapeptide (A2pm->D-ala) (middle of chain); Three disacharide linked murein units (tetrapeptide crosslinked tetrapeptide (A2pm->D-ala) & tetrapeptide corsslinked tetrapeptide (A2pm->D-ala)) (middle of chain); Two linked disacharide pentapeptide and tetrapeptide murein units (uncrosslinked, middle of chain); Two linked disacharide tetrapeptide murein units (uncrosslinked, middle of chain); Two linked disacharide tetrapeptide and tripeptide murein units (uncrosslinked, middle of chain); Two linked disacharide pentapeptide and tripeptide murein units (uncrosslinked, middle of chain); L-Methionine; Molybdate; Undecaprenyl-diphospho-N-acetylmuramoyl-(N-acetylglucosamine)-L-ala-D-glu-meso-2,6-diaminopimeloyl-D-ala-D-ala; Undecaprenyl diphosphate; Methanesulfonate; Nitrogen; Nitrite; Nitrate; Nitric oxide; Uridine; Undecaprenyl diphosphate galactose-rhamnose-mannose-abequose-acetyl; Octanoate (n-C8:0); Phenylacetic acid; (R)-Pantothenate; Propionate (n-C3:0); Pyridoxine; Pyruvate; Sulfate; Urate; L-Tryptophan; L-Tyrosine; L-Valine; Raffinose; Urea; D-Ribose; Sulfur; Sucrose; Thymidine; Toluene; Undecaprenyl phosphate; Uracil; Xanthine.

Boundary reactions, cytosol, leaves the system: P-Cresol; 4-Hydroxy-benzyl alcohol; 5'-deoxyribose; Bis-molybdopterin guanine dinucleotide; (2R,4S)-2-methyl-2,3,3,4-tetrahydroxytetrahydrofuran; Siroheme.